UDP-N-acetyl-alpha-D-glucosamine biosynthesis in Paraurantiacibacter namhicola

Class: Nucleotide-sugar biosynthesis. Proteins placed by automatic annotation (unreviewed entries).

Sub-pathway: UDP-N-acetyl-alpha-D-glucosamine from N-acetyl-alpha-D-glucosamine 1-phosphate
Step 1 of 1: UDP-N-acetylglucosamine diphosphorylase (EC 2.7.7.23); glucosamine-1-phosphate N-acetyltransferase (EC 2.3.1.157). Genes: glmU (A6F65_02089, A0A1C7DA59)
  N-acetyl-alpha-D-glucosamine 1-phosphate + UTP + H(+) = UDP-N-acetyl-alpha-D-glucosamine + diphosphate [RHEA:13509]
  alpha-D-glucosamine 1-phosphate + acetyl-CoA = N-acetyl-alpha-D-glucosamine 1-phosphate + CoA + H(+) [RHEA:13725]
